# MFSD14A
Organism: Homo sapiens
Evidence: text mining, prediction, high-throughput screens or automatic expansion of pathway diagrams; not curated as such by hand
Identifier: Q96MC6
Protein name: Solute carrier family 71 member 1

Text-mined or predicted regulation:
Transcription factors without a cited paper, each regulates transcription of MFSD14A: CTCF, E2F4, EGR1, MITF, SOX2, STAT1, TFAP2C [PAZAR, DoRothEA confidence D]; ETS1 [ARACNe-GTEx, PAZAR, DoRothEA confidence D]; KMT2A [ReMap, DoRothEA confidence D]; SREBF1 [ENCODE-proximal, ReMap, DoRothEA confidence D]; TAF1 [ENCODE-proximal]